CDP-diacylglycerol biosynthesis in Roseateles aquatilis

Class: Phospholipid metabolism. Proteins placed by automatic annotation (unreviewed entries).

Sub-pathway: CDP-diacylglycerol from sn-glycerol 3-phosphate
Step 3 of 3: phosphatidate cytidylyltransferase (EC 2.7.7.41). Genes: CDN99_01980 (A0A246JKY4)
  a 1,2-diacyl-sn-glycero-3-phosphate + CTP + H(+) = a CDP-1,2-diacyl-sn-glycerol + diphosphate [RHEA:16229]
